CDP-diacylglycerol biosynthesis in Rhizopus azygosporus

Class: Phospholipid metabolism. Proteins placed by automatic annotation (unreviewed entries).

Sub-pathway: CDP-diacylglycerol from sn-glycerol 3-phosphate
Step 3 of 3: phosphatidate cytidylyltransferase (EC 2.7.7.41). Genes: CU097_010838 (A0A367JJV5), CU097_010350 (A0A367JPE9), CU097_007267 (A0A367JV69), CU097_013564 (A0A367JZH8)
  a 1,2-diacyl-sn-glycero-3-phosphate + CTP + H(+) = a CDP-1,2-diacyl-sn-glycerol + diphosphate [RHEA:16229]

Not placed at a step:
Other members. Genes: TAM41_2 (CU097_002689, A0A367IWD7), TAM41_1 (CU097_000817, A0A367JLV7)
